Organism: Aspergillus candidus. Proteins placed by automatic annotation (unreviewed entries).

Member: ribonucleoside-diphosphate reductase (EC 1.17.4.1). Genes: BDW47DRAFT_135022 (A0A2I2EYP6)
  a 2'-deoxyribonucleoside 5'-diphosphate + [thioredoxin]-disulfide + H2O = a ribonucleoside 5'-diphosphate + [thioredoxin]-dithiol [RHEA:23252]

Pathway: DNA replication (genetic information processing) in Aspergillus candidus.
